TRNA-queuosine biosynthesis in Nocardia terrae

Class: tRNA modification. Proteins placed by automatic annotation (unreviewed entries).

Member: tRNA-guanosine(34) preQ1 transglycosylase (EC 2.4.2.29). Genes: tgt (GPX89_20675, A0A7K1V0H3)
  7-aminomethyl-7-carbaguanine + guanosine(34) in tRNA = 7-aminomethyl-7-carbaguanosine(34) in tRNA + guanine [RHEA:24104]
